Protein glycosylation in Umezawaea tangerina

Class: Protein modification. Proteins placed by automatic annotation (unreviewed entries).

Other members. Genes: CLV43_101907 (A0A2T0TLU6)
